Metabolism of xenobiotics by cytochrome P450 in Bacillus massilinigeriensis
Subsystem of 1805475.3 (emmamglass/ProbioticsAndWomensHealth), a genome-scale metabolic model of Bacillus massilinigeriensis. It holds 20 reactions and 7 genes.
The model file names no subsystems; reactions are grouped by the subsystem or pathway that their identifiers have in BiGG, VMH, KEGG or MetaCyc, so a group may be only a fragment of its pathway.
Identifiers like ocn:CUC15_03610 are KEGG genes, often of other species, which seem to stand in for this genome's matching genes.

1. Trichloroethanol:NAD+ oxidoreductase, EC 1.1.1.1
   Chloral hydrate + NADH + H+ <-> Trichloroethanol + H2O + NAD  (cytosol)
   Genes: ocn:CUC15_03610 or aamy:GFC30_353 or pasa:BAOM_1983 or bxe:Bxe_B2518 or bacq:DOE78_21720 or prd:F7984_02545

2. glutathione-S-transferase, EC 2.5.1.18
   2,3-Epoxyaflatoxin B1 + GSH <-> Aflatoxin B1exo-8,9-epoxide-GSH  (cytosol)
   Genes: sas:SAS0873

3. 1,1-Dichloroethylene-Epoxide:Glutathione S-(Chloroepoxyethyl)Transferase [2-(S-Glutathionyl)Acetyl-Chloride-Forming], EC 2.5.1.18
   2,2-Dichlorooxirane + GSH <-> 2-(S-Glutathionyl)acetyl chloride + H+ + Cl-  (cytosol)
   Genes: sas:SAS0873

4. Trichloroethene:Glutathione S-(1,2-Dichlorovinyl)Transferase, EC 2.5.1.18
   GSH + TCE <-> DCVG + H+ + Cl-  (cytosol)
   Genes: sas:SAS0873

5. 2-(S-Glutathionyl)Acetyl-Chloride:Glutathione 2-(S-Glutathionyl)Acetyltransferase, EC 2.5.1.18
   GSH + 2-(S-Glutathionyl)acetyl chloride <-> 2-(S-Glutathionyl)acetyl glutathione + H+ + Cl-  (cytosol)
   Genes: sas:SAS0873

6. Chloroacetyl-Chloride:Glutathione S-Chloroacetyltransferase, EC 2.5.1.18
   Chloroacetyl chloride + GSH <-> S-(2-Chloroacetyl)glutathione + H+ + Cl-  (cytosol)
   Genes: sas:SAS0873

7. 1-Nitro-5-Hydroxy-6-Glutathionyl-5,6-Dihydronaphthalene Glutathione-Lyase (Epoxide-Forming), EC 2.5.1.18
   1-Nitronaphthalene-5,6-oxide + GSH <-> 1-Nitro-5-hydroxy-6-glutathionyl-5,6-dihydronaphthalene  (cytosol)
   Genes: sas:SAS0873

8. 1-Nitro-7-Hydroxy-8-Glutathionyl-7,8-Dihydronaphthalene Glutathione-Lyase (Epoxide-Forming), EC 2.5.1.18
   1-Nitronaphthalene-7,8-oxide + GSH <-> 1-Nitro-7-hydroxy-8-glutathionyl-7,8-dihydronaphthalene  (cytosol)
   Genes: sas:SAS0873

9. 2,3-Dihydro-2-S-Glutathionyl-3-Hydroxy Bromobenzene Glutathione-Lyase (Epoxide-Forming), EC 2.5.1.18
   Bromobenzene-2,3-oxide + GSH <-> 2,3-Dihydro-2-S-glutathionyl-3-hydroxy bromobenzene  (cytosol)
   Genes: sas:SAS0873

10. 7,8-dihydro-7-hydroxy-8-S-glutathionyl-benzo[a]pyrene hydrolase, EC 2.5.1.18
   Benzo[a]pyrene-cis-7,8-dihydrodiol + GSH <-> 7,8-Dihydro-7-hydroxy-8-S-glutathionyl-benzo[a]pyrene + H2O  (cytosol)
   Genes: sas:SAS0873

11. (1S)-Hydroxy-(2S)-Glutathionyl-1,2-Dihydronaphthalene Glutathione-Lyase (Epoxide-Forming), EC 2.5.1.18
   (1S,2R)-Naphthalene epoxide + GSH <-> (1S)-Hydroxy-(2S)-glutathionyl-1,2-dihydronaphthalene  (cytosol)
   Genes: sas:SAS0873

12. S-(2,2-Dichloro-1-Hydroxy)Ethyl-Glutathione 2,2-Dichloroacetaldehyde-Lyase (Glutathione-Forming), EC 2.5.1.18
   2,2-Dichloroacetaldehyde + GSH <-> S-(2,2-Dichloro-1-hydroxy)ethyl glutathione  (cytosol)
   Genes: sas:SAS0873

13. 4,5-Dihydro-4-Hydroxy-5-S-Glutathionyl-Benzo[A]Pyrene Glutathione-Lyase (Epoxide-Forming), EC 2.5.1.18
   Benzo[a]pyrene-4,5-oxide + GSH <-> 4,5-Dihydro-4-hydroxy-5-S-glutathionyl-benzo[a]pyrene  (cytosol)
   Genes: sas:SAS0873

14. 2-Bromoacetaldehyde:Glutathione S-(Formylmethyl)Transferase, EC 2.5.1.18
   2-Bromoacetaldehyde + GSH <-> HBr + S-(Formylmethyl)glutathione + H+  (cytosol)
   Genes: sas:SAS0873

15. 1,2-Dibromoethane:Glutathione Ethylenetransferase, EC 2.5.1.18
   1,2-Dibromoethane + GSH <-> Glutathione episulfonium ion + H+ + 2 HBr  (cytosol)
   Genes: sas:SAS0873

16. (1R)-Glutathionyl-(2R)-Hydroxy-1,2-Dihydronaphthalene Glutathione-Lyase (Epoxide-Forming), EC 2.5.1.18
   GSH + (1S,2R)-Naphthalene epoxide <-> (1R)-Glutathionyl-(2R)-hydroxy-1,2-dihydronaphthalene  (cytosol)
   Genes: sas:SAS0873

17. 3,4-Dihydro-3-Hydroxy-4-S-Glutathionyl Bromobenzene Glutathione-Lyase (Epoxide-Forming), EC 2.5.1.18
   Bromobenzene-3,4-oxide + GSH <-> 3,4-Dihydro-3-hydroxy-4-S-glutathionyl bromobenzene  (cytosol)
   Genes: sas:SAS0873

18. 1-Nitro-5-Glutathionyl-6-Hydroxy-5,6-Dihydronaphthalene Glutathione-Lyase (Epoxide-Forming), EC 2.5.1.18
   GSH + 1-Nitronaphthalene-5,6-oxide <-> 1-Nitro-5-glutathionyl-6-hydroxy-5,6-dihydronaphthalene  (cytosol)
   Genes: sas:SAS0873

19. (1R)-Hydroxy-(2R)-Glutathionyl-1,2-Dihydronaphthalene Glutathione-Lyase (Epoxide-Forming), EC 2.5.1.18
   (1R,2S)-Naphthalene epoxide + GSH <-> (1R)-Hydroxy-(2R)-glutathionyl-1,2-dihydronaphthalene  (cytosol)
   Genes: sas:SAS0873

20. 1-Nitro-7-Glutathionyl-8-Hydroxy-7,8-Dihydronaphthalene Glutathione-Lyase (Epoxide-Forming), EC 2.5.1.18
   GSH + 1-Nitronaphthalene-7,8-oxide <-> 1-Nitro-7-glutathionyl-8-hydroxy-7,8-dihydronaphthalene  (cytosol)
   Genes: sas:SAS0873